One subsystem of AGORA2 Escherichia fergusonii ATCC 35469, a genome-scale metabolic model of Escherichia fergusonii ATCC 35469, version 2.01: 24 reactions and 17 genes.

- 2 ATP + L-glutamine + H2O + Bicarbonate -> 2 ADP + Carbamoyl phosphate + L-glutamate + 2 H+ + phosphate in the cytosol. Carbamoyl-Phosphate Synthase (Glutamine-Hydrolysing) (EC 6.3.5.5), encoded by 585054.5.40_4.peg or 585054.5.41_1.peg.
- L-aspartate + Carbamoyl phosphate -> N-Carbamoyl-L-aspartate + H+ + phosphate in the cytosol. aspartate carbamoyltransferase (EC 2.1.3.2), encoded by 585054.5.4165_5.peg.
- (S)-dihydroorotate + H2O <-> N-Carbamoyl-L-aspartate + H+ in the cytosol. Dihydroorotase (EC 3.5.2.3), encoded by 585054.5.1808_6.peg.
- ATP + L-glutamine + H2O + UTP -> ADP + CTP + L-glutamate + 2 H+ + phosphate in the cytosol. CTP Synthase (Glutamine) (EC 6.3.4.2), encoded by 585054.5.280_19.peg.
- (S)-dihydroorotate + Ubiquinone-8 -> Orotate + Ubiquinol-8 in the cytosol. dihydoorotic acid dehydrogenase (quinone8) (EC 1.3.5.2), encoded by 585054.5.1042_7.peg.
- Orotate + 5-Phospho-alpha-D-ribose 1-diphosphate -> Orotidine 5-phosphate + Diphosphate in the cytosol. Orotidine-5-phosphate pyrophosphate phosphoribosyltransferase (EC 2.4.2.10), encoded by 585054.5.3782_13.peg.
- H+ + Orotidine 5-phosphate -> CO2 + UMP in the cytosol. Orotidine-5-Phosphate Decarboxylase (EC 4.1.1.23), encoded by 585054.5.1619_14.peg.
- (S)-dihydroorotate + Menaquinone 8 -> Menaquinol 8 + Orotate in the cytosol. dihydroorotic acid (menaquinone-8) (EC 1.3.5.2), encoded by 585054.5.1042_7.peg.
- GTP + Thymidine -> dTMP + GDP + H+ in the cytosol. thymidine kinase GTPThymidine (EC 2.7.1.21), no gene assigned.
- ATP + Uridine -> ADP + H+ + UMP in the cytosol. Uridine Kinase (ATP:Uridine) (EC 2.7.1.213, 2.7.1.48), encoded by g.2499.peg.1942.
- Cytidine + dCTP -> CMP + dCDP + H+ in the cytosol. cytidine kinase (dCTP:Cytidine) (EC 2.7.1.48), encoded by g.2499.peg.1942.
- Cytidine + dUTP -> CMP + dUDP + H+ in the cytosol. cytidine kinase (dUTP:Cytidine) (EC 2.7.1.48), encoded by g.2499.peg.1942.
- Cytidine + dATP -> CMP + dADP + H+ in the cytosol. cytidine kinase (dATP:Cytidine) (EC 2.7.1.48), encoded by g.2499.peg.1942.
- Cytidine + dGTP -> CMP + dGDP + H+ in the cytosol. cytidine kinase (dGTP:Cytidine) (EC 2.7.1.48), encoded by g.2499.peg.1942.
- Cytidine + dTTP -> CMP + dTDP + H+ in the cytosol. cytidine kinase (dTTP:Cytidine) (EC 2.7.1.48), encoded by g.2499.peg.1942.
- GTP + Uridine -> GDP + H+ + UMP in the cytosol. uridine kinase (GTP:Uridine) (EC 2.7.1.48), encoded by g.2499.peg.1942.
- ITP(3-) + Uridine -> H+ + IDP(3-) + UMP in the cytosol. uridine kinase (ITP:Uridine) (EC 2.7.1.48), encoded by g.2499.peg.1942.
- Uridine + UTP -> H+ + UDP + UMP in the cytosol. uridine kinase (UTP:Uridine) (EC 2.7.1.48), encoded by g.2499.peg.1942.
- dCTP + Uridine -> dCDP + H+ + UMP in the cytosol. uridine kinase (dCTP:Uridine) (EC 2.7.1.48), encoded by g.2499.peg.1942.
- dUTP + Uridine -> dUDP + H+ + UMP in the cytosol. uridine kinase (dUTP:Uridine) (EC 2.7.1.48), encoded by g.2499.peg.1942.
- dATP + Uridine -> dADP + H+ + UMP in the cytosol. uridine kinase (dATP:Uridine) (EC 2.7.1.48), encoded by g.2499.peg.1942.
- dGTP + Uridine -> dGDP + H+ + UMP in the cytosol. uridine kinase (dGTP:Uridine) (EC 2.7.1.48), encoded by g.2499.peg.1942.
- dTTP + Uridine -> dTDP + H+ + UMP in the cytosol. uridine kinase (dTTP:Uridine) (EC 2.7.1.48), encoded by g.2499.peg.1942.
- alpha-D-Ribose 5-phosphate + uracil <-> H2O + Pseudouridine 5-phosphate in the cytosol. yUMP synthetase (EC 4.2.1.70), encoded by (g.2499.peg.2810 and g.2499.peg.4264) or (g.2499.peg.763 and g.2499.peg.4017 and g.2499.peg.3158 and g.2499.peg.583 and g.2499.peg.1440 and g.2499.peg.959).

Subsystem: Pyrimidine synthesis